Pyridoxal 5'-phosphate salvage in Salmonirosea aquatica

Class: Cofactor metabolism. Proteins placed by automatic annotation (unreviewed entries).

Sub-pathway: pyridoxal 5'-phosphate from pyridoxine 5'-phosphate
Step 1 of 1: pyridoxal 5'-phosphate synthase (EC 1.4.3.5). Genes: pdxH (GBK04_24260, A0A7C9FF84)
  pyridoxine 5'-phosphate + O2 = pyridoxal 5'-phosphate + H2O2 [RHEA:15149]
  pyridoxamine 5'-phosphate + O2 + H2O = pyridoxal 5'-phosphate + H2O2 + NH4(+) [RHEA:15817]
